# Redox homeostasis > tocopherol biosynthesis

Organism: Aegilops tauschii
Source: MapMan bin assignment (PLAZA 5.0)

Redox homeostasis > tocopherol biosynthesis > 4-hydroxyphenylpyruvate dioxygenase (HPPD) (1):
- AET6Gv20364300

Redox homeostasis > tocopherol biosynthesis > homogentisate phytyltransferase (VTE2/HPT) (2):
- AET7Gv21206900
- AET7Gv21252600

Redox homeostasis > tocopherol biosynthesis > MPBQ-methyltransferase (VTE3) (2):
- AET4Gv20018500
- AET6Gv20619900

Redox homeostasis > tocopherol biosynthesis > tocopherol cyclase (VTE1/TC) (1):
AET1Gv20555800

Redox homeostasis > tocopherol biosynthesis > gamma-tocopherol methyltransferase (VTE4/TMT) (1):
- AET6Gv20686300

Redox homeostasis > tocopherol biosynthesis > phytol kinase (VTE5) (4):
- AET2Gv21196400
- AET3Gv20789500
- AET5Gv20391700
- AET7Gv21023100

Identifier: 10.6
Parent bin: Redox homeostasis
Child terms with annotated genes: Redox homeostasis > tocopherol biosynthesis > 4-hydroxyphenylpyruvate dioxygenase (HPPD) (1); Redox homeostasis > tocopherol biosynthesis > homogentisate phytyltransferase (VTE2/HPT) (2); Redox homeostasis > tocopherol biosynthesis > MPBQ-methyltransferase (VTE3) (2); Redox homeostasis > tocopherol biosynthesis > tocopherol cyclase (VTE1/TC) (1); Redox homeostasis > tocopherol biosynthesis > gamma-tocopherol methyltransferase (VTE4/TMT) (1); Redox homeostasis > tocopherol biosynthesis > phytol kinase (VTE5) (4)
